Organism: Acetobacter oeni. Proteins placed by automatic annotation (unreviewed entries).

Member: acyl phosphate:glycerol-3-phosphate acyltransferase (EC 2.3.1.275). Genes: plsY (AOE01nite_03240, A0A511XGL8)
  an acyl phosphate + sn-glycerol 3-phosphate = a 1-acyl-sn-glycero-3-phosphate + phosphate [RHEA:34075]
Member: phosphate acyltransferase (EC 2.3.1.274). Genes: plsX (AOE01nite_11740, A0A511XJ19)
  a fatty acyl-[ACP] + phosphate = an acyl phosphate + holo-[ACP] [RHEA:42292]

Pathway: phospholipid metabolism (lipid metabolism) in Acetobacter oeni.
